Pathway: Lipoic acid metabolism - Dictyostelium purpureum (cellular slime mold)
KEGG pathway dpp00785
Organism: Dictyostelium purpureum (cellular slime mold) (Eukaryotes > Protists > Amoebozoa > Dictyostelia)
The steps and any description are KEGG's general ones. This genome's genes are matched to them by orthology.
Class: Metabolism > Metabolism of cofactors and vitamins

## Pyruvate oxidation, pyruvate => acetyl-CoA (module M00307, complete in this genome)
Step 1: Pyruvate + Thiamin diphosphate => 2-(alpha-Hydroxyethyl)thiamine diphosphate. Pyruvate + Thiamin diphosphate <=> 2-(alpha-Hydroxyethyl)thiamine diphosphate + CO2 (R00014, EC 1.2.4.1). Catalysed by pyruvate dehydrogenase E1 component subunit alpha: DICPUDRAFT_146888; pyruvate dehydrogenase E1 component subunit beta: DICPUDRAFT_51682.
Step 2: 2-(alpha-Hydroxyethyl)thiamine diphosphate + Enzyme N6-(lipoyl)lysine <=> [Dihydrolipoyllysine-residue acetyltransferase] S-acetyldihydrolipoyllysine + Thiamin diphosphate (R03270, EC 1.2.4.1). Catalysed by pyruvate dehydrogenase E1 component subunit alpha: DICPUDRAFT_146888; pyruvate dehydrogenase E1 component subunit beta: DICPUDRAFT_51682.
Step 3: [Dihydrolipoyllysine-residue acetyltransferase] S-acetyldihydrolipoyllysine => Acetyl-CoA + Enzyme N6-(dihydrolipoyl)lysine. Acetyl-CoA + Enzyme N6-(dihydrolipoyl)lysine <=> CoA + [Dihydrolipoyllysine-residue acetyltransferase] S-acetyldihydrolipoyllysine (R02569, EC 2.3.1.12). Catalysed by pyruvate dehydrogenase E2 component (dihydrolipoyllysine-residue acetyltransferase): DICPUDRAFT_149003.
  Alternative to steps 1-3: Pyruvate => Acetyl-CoA. Pyruvate + CoA + NAD+ <=> Acetyl-CoA + CO2 + NADH + H+ (R00209, EC 1.2.1.104). Catalysed by pyruvate dehydrogenase E1 component subunit alpha: DICPUDRAFT_146888; pyruvate dehydrogenase E1 component subunit beta: DICPUDRAFT_51682; dihydrolipoyl dehydrogenase: DICPUDRAFT_46221; pyruvate dehydrogenase E2 component (dihydrolipoyllysine-residue acetyltransferase): DICPUDRAFT_149003.
Step 4: Enzyme N6-(dihydrolipoyl)lysine <=> Enzyme N6-(lipoyl)lysine. Enzyme N6-(dihydrolipoyl)lysine + NAD+ <=> Enzyme N6-(lipoyl)lysine + NADH + H+ (R07618, EC 1.8.1.4). Catalysed by dihydrolipoyl dehydrogenase: DICPUDRAFT_46221.

## Glycine cleavage system (module M00621, complete in this genome)
Step 1: Glycine + Lipoylprotein <=> [Protein]-S8-aminomethyldihydrolipoyllysine + CO2 (R03425, EC 1.4.4.2). Catalysed by glycine cleavage system P protein (glycine dehydrogenase): DICPUDRAFT_78309.
Step 2: [Protein]-S8-aminomethyldihydrolipoyllysine + Tetrahydrofolate <=> Dihydrolipoylprotein + 5,10-Methylenetetrahydrofolate + Ammonia (R04125, EC 2.1.2.10). Catalysed by glycine cleavage system T protein (aminomethyltransferase): DICPUDRAFT_43555.
Step 3: Dihydrolipoylprotein <=> Lipoylprotein. Dihydrolipoylprotein + NAD+ <=> Lipoylprotein + NADH + H+ (R03815, EC 1.8.1.4). Catalysed by dihydrolipoyl dehydrogenase: DICPUDRAFT_46221.
Step 4: From the substrate of step 2: Glycine + Tetrahydrofolate => Ammonia + 5,10-Methylenetetrahydrofolate. Glycine + Tetrahydrofolate + NAD+ <=> 5,10-Methylenetetrahydrofolate + Ammonia + CO2 + NADH + H+ (R01221, EC 1.4.1.27). Catalysed by glycine cleavage system P protein (glycine dehydrogenase): DICPUDRAFT_78309; dihydrolipoyl dehydrogenase: DICPUDRAFT_46221; glycine cleavage system T protein (aminomethyltransferase): DICPUDRAFT_43555; glycine cleavage system H protein: DICPUDRAFT_87860, DICPUDRAFT_48998, DICPUDRAFT_154651.

## Further reactions
  Octanoyl-[acp] => [Glycine cleavage system H]-N6-octanoyl-L-lysine. Octanoyl-[acp] + Glycine cleavage system H <=> [Glycine cleavage system H]-N6-octanoyl-L-lysine + Acyl-carrier protein (R12428, EC 2.3.1.181). Catalysed by lipoyl(octanoyl) transferase 2: DICPUDRAFT_79660.
  Links Enzyme N6-(dihydrolipoyl)lysine + 2-Methylpropanoyl-CoA and [Dihydrolipoyllysine-residue (2-methylpropanoyl)transferase] S-(2-methylpropanoyl)dihydrolipoyllysine. 2-Methylpropanoyl-CoA + Enzyme N6-(dihydrolipoyl)lysine <=> CoA + [Dihydrolipoyllysine-residue (2-methylpropanoyl)transferase] S-(2-methylpropanoyl)dihydrolipoyllysine (R02662, EC 2.3.1.168). Catalysed by 2-oxoisovalerate dehydrogenase E2 component (dihydrolipoyl transacylase): DICPUDRAFT_93881.
  Links Enzyme N6-(dihydrolipoyl)lysine + (S)-2-Methylbutanoyl-CoA and [Dihydrolipoyllysine-residue (2-methylpropanoyl)transferase] S-(2-methylbutanoyl)dihydrolipoyllysine. (S)-2-Methylbutanoyl-CoA + Enzyme N6-(dihydrolipoyl)lysine <=> CoA + [Dihydrolipoyllysine-residue (2-methylpropanoyl)transferase] S-(2-methylbutanoyl)dihydrolipoyllysine (R03174, EC 2.3.1.168). Catalysed by 2-oxoisovalerate dehydrogenase E2 component (dihydrolipoyl transacylase): DICPUDRAFT_93881.
  Links Enzyme N6-(dihydrolipoyl)lysine + 3-Methylbutanoyl-CoA and [Dihydrolipoyllysine-residue (2-methylpropanoyl)transferase] S-(3-methylbutanoyl)dihydrolipoyllysine. 3-Methylbutanoyl-CoA + Enzyme N6-(dihydrolipoyl)lysine <=> CoA + [Dihydrolipoyllysine-residue (2-methylpropanoyl)transferase] S-(3-methylbutanoyl)dihydrolipoyllysine (R04097, EC 2.3.1.168). Catalysed by 2-oxoisovalerate dehydrogenase E2 component (dihydrolipoyl transacylase): DICPUDRAFT_93881.
  2-Oxoglutarate + Thiamin diphosphate => 3-Carboxy-1-hydroxypropyl-ThPP. 2-Oxoglutarate + Thiamin diphosphate <=> 3-Carboxy-1-hydroxypropyl-ThPP + CO2 (R00621, EC 1.2.4.2). Catalysed by 2-oxoglutarate dehydrogenase E1 component: DICPUDRAFT_56740.
  3-Carboxy-1-hydroxypropyl-ThPP + Enzyme N6-(lipoyl)lysine <=> [Dihydrolipoyllysine-residue succinyltransferase] S-succinyldihydrolipoyllysine + Thiamin diphosphate (R03316, EC 1.2.4.2). Catalysed by 2-oxoglutarate dehydrogenase E1 component: DICPUDRAFT_56740.
  Links Thiamin diphosphate + 3-Methyl-2-oxobutanoic acid and 2-Methyl-1-hydroxypropyl-ThPP. 3-Methyl-2-oxobutanoic acid + Thiamin diphosphate <=> 2-Methyl-1-hydroxypropyl-ThPP + CO2 (R07599, EC 1.2.4.4). Catalysed by 2-oxoisovalerate dehydrogenase E1 component subunit alpha: DICPUDRAFT_49625; 2-oxoisovalerate dehydrogenase E1 component subunit beta: DICPUDRAFT_157306.
  Links 2-Methyl-1-hydroxypropyl-ThPP + Enzyme N6-(lipoyl)lysine and Thiamin diphosphate + [Dihydrolipoyllysine-residue (2-methylpropanoyl)transferase] S-(2-methylpropanoyl)dihydrolipoyllysine. 2-Methyl-1-hydroxypropyl-ThPP + Enzyme N6-(lipoyl)lysine <=> [Dihydrolipoyllysine-residue (2-methylpropanoyl)transferase] S-(2-methylpropanoyl)dihydrolipoyllysine + Thiamin diphosphate (R07600, EC 1.2.4.4). Catalysed by 2-oxoisovalerate dehydrogenase E1 component subunit alpha: DICPUDRAFT_49625; 2-oxoisovalerate dehydrogenase E1 component subunit beta: DICPUDRAFT_157306.
  Links Thiamin diphosphate + 4-Methyl-2-oxopentanoate and 3-Methyl-1-hydroxybutyl-ThPP. 4-Methyl-2-oxopentanoate + Thiamin diphosphate <=> 3-Methyl-1-hydroxybutyl-ThPP + CO2 (R07601, EC 1.2.4.4). Catalysed by 2-oxoisovalerate dehydrogenase E1 component subunit alpha: DICPUDRAFT_49625; 2-oxoisovalerate dehydrogenase E1 component subunit beta: DICPUDRAFT_157306.
  Links 3-Methyl-1-hydroxybutyl-ThPP + Enzyme N6-(lipoyl)lysine and Thiamin diphosphate + [Dihydrolipoyllysine-residue (2-methylpropanoyl)transferase] S-(3-methylbutanoyl)dihydrolipoyllysine. 3-Methyl-1-hydroxybutyl-ThPP + Enzyme N6-(lipoyl)lysine <=> [Dihydrolipoyllysine-residue (2-methylpropanoyl)transferase] S-(3-methylbutanoyl)dihydrolipoyllysine + Thiamin diphosphate (R07602, EC 1.2.4.4). Catalysed by 2-oxoisovalerate dehydrogenase E1 component subunit alpha: DICPUDRAFT_49625; 2-oxoisovalerate dehydrogenase E1 component subunit beta: DICPUDRAFT_157306.
  Links Thiamin diphosphate + (S)-3-Methyl-2-oxopentanoic acid and 2-Methyl-1-hydroxybutyl-ThPP. (S)-3-Methyl-2-oxopentanoic acid + Thiamin diphosphate <=> 2-Methyl-1-hydroxybutyl-ThPP + CO2 (R07603, EC 1.2.4.4). Catalysed by 2-oxoisovalerate dehydrogenase E1 component subunit alpha: DICPUDRAFT_49625; 2-oxoisovalerate dehydrogenase E1 component subunit beta: DICPUDRAFT_157306.
  Links 2-Methyl-1-hydroxybutyl-ThPP + Enzyme N6-(lipoyl)lysine and Thiamin diphosphate + [Dihydrolipoyllysine-residue (2-methylpropanoyl)transferase] S-(2-methylbutanoyl)dihydrolipoyllysine. 2-Methyl-1-hydroxybutyl-ThPP + Enzyme N6-(lipoyl)lysine <=> [Dihydrolipoyllysine-residue (2-methylpropanoyl)transferase] S-(2-methylbutanoyl)dihydrolipoyllysine + Thiamin diphosphate (R07604, EC 1.2.4.4). Catalysed by 2-oxoisovalerate dehydrogenase E1 component subunit alpha: DICPUDRAFT_49625; 2-oxoisovalerate dehydrogenase E1 component subunit beta: DICPUDRAFT_157306.
  Thiamin diphosphate + 2-Oxoadipate => 4-Carboxy-1-hydroxybutyryl-ThPP. 2-Oxoadipate + Thiamin diphosphate <=> 4-Carboxy-1-hydroxybutyryl-ThPP + CO2 (R13166, EC 1.2.4.-). Catalysed by 2-oxoadipate dehydrogenase E1 component: DICPUDRAFT_150923.
  4-Carboxy-1-hydroxybutyryl-ThPP + Enzyme N6-(lipoyl)lysine <=> [Dihydrolipoyllysine-residue succinyltransferase] S-glutaryldihydrolipoyllysine + Thiamin diphosphate (R13167, EC 1.2.4.-). Catalysed by 2-oxoadipate dehydrogenase E1 component: DICPUDRAFT_150923.
  [Dihydrolipoyllysine-residue succinyltransferase] S-glutaryldihydrolipoyllysine => Enzyme N6-(dihydrolipoyl)lysine + Glutaryl-CoA. Glutaryl-CoA + Enzyme N6-(dihydrolipoyl)lysine <=> CoA + [Dihydrolipoyllysine-residue succinyltransferase] S-glutaryldihydrolipoyllysine (R02571, EC 2.3.1.61). Catalysed by 2-oxoglutarate dehydrogenase E2 component (dihydrolipoamide succinyltransferase): DICPUDRAFT_46241.
  [Dihydrolipoyllysine-residue succinyltransferase] S-succinyldihydrolipoyllysine => Succinyl-CoA + Enzyme N6-(dihydrolipoyl)lysine. Succinyl-CoA + Enzyme N6-(dihydrolipoyl)lysine <=> CoA + [Dihydrolipoyllysine-residue succinyltransferase] S-succinyldihydrolipoyllysine (R02570, EC 2.3.1.61). Catalysed by 2-oxoglutarate dehydrogenase E2 component (dihydrolipoamide succinyltransferase): DICPUDRAFT_46241.
  (R)-Lipoate => Lipoyl-AMP. ATP + (R)-Lipoate <=> Diphosphate + Lipoyl-AMP (R07770, EC 6.3.1.20). Catalysed by lipoate---protein ligase: DICPUDRAFT_151371.
  Octanoic acid => [Lipoyl-carrier protein E2]-N6-octanoyl-L-lysine. ATP + Octanoic acid + Lipoyl-carrier protein E2 <=> [Lipoyl-carrier protein E2]-N6-octanoyl-L-lysine + AMP + Diphosphate (R12429, EC 6.3.1.20). Catalysed by lipoate---protein ligase: DICPUDRAFT_151371.
  (R)-Lipoate => Lipoylprotein. ATP + (R)-Lipoate + Glycine cleavage system H <=> Lipoylprotein + AMP + Diphosphate (R12433, EC 6.3.1.20). Catalysed by lipoate---protein ligase: DICPUDRAFT_151371.
  Dihydrolipoate => Dihydrolipoyl-AMP. ATP + Dihydrolipoate <=> Dihydrolipoyl-AMP + Diphosphate (R12434). Catalysed by lipoate---protein ligase: DICPUDRAFT_151371.
  (R)-Lipoate => Enzyme N6-(lipoyl)lysine. ATP + (R)-Lipoate + Lipoyl-carrier protein E2 <=> Enzyme N6-(lipoyl)lysine + AMP + Diphosphate (R12449, EC 6.3.1.20). Catalysed by lipoate---protein ligase: DICPUDRAFT_151371.

## Compounds on the reference map, across all species
CO2; Ammonia; Pyruvate; Acetyl-CoA; 2-Oxoglutarate; Glycine; Thiamin diphosphate; Succinyl-CoA; Tetrahydrofolate; 3-Methyl-2-oxobutanoic acid; 5,10-Methylenetetrahydrofolate; 4-Methyl-2-oxopentanoate; 2-Oxoadipate; Glutaryl-CoA; 2-Methylpropanoyl-CoA; (S)-3-Methyl-2-oxopentanoic acid; [Protein]-S8-aminomethyldihydrolipoyllysine; Octanoyl-CoA; Lipoylprotein; Dihydrolipoate; 3-Methylbutanoyl-CoA; Dihydrolipoylprotein; 2-(alpha-Hydroxyethyl)thiamine diphosphate; 3-Carboxy-1-hydroxypropyl-ThPP; Octanoyl-[acp]; [Dihydrolipoyllysine-residue succinyltransferase] S-glutaryldihydrolipoyllysine; Octanoic acid; Enzyme N6-(lipoyl)lysine; Enzyme N6-(dihydrolipoyl)lysine; 3-Methyl-1-hydroxybutyl-ThPP; [Dihydrolipoyllysine-residue (2-methylpropanoyl)transferase] S-(3-methylbutanoyl)dihydrolipoyllysine; 2-Methyl-1-hydroxypropyl-ThPP; [Dihydrolipoyllysine-residue (2-methylpropanoyl)transferase] S-(2-methylpropanoyl)dihydrolipoyllysine; 2-Methyl-1-hydroxybutyl-ThPP; [Dihydrolipoyllysine-residue (2-methylpropanoyl)transferase] S-(2-methylbutanoyl)dihydrolipoyllysine; (S)-2-Methylbutanoyl-CoA; Lipoyl-AMP; (R)-Lipoate; [Dihydrolipoyllysine-residue succinyltransferase] S-succinyldihydrolipoyllysine; [Dihydrolipoyllysine-residue acetyltransferase] S-acetyldihydrolipoyllysine; [Glycine cleavage system H]-N6-octanoyl-L-lysine; [Lipoyl-carrier protein E2]-N6-octanoyl-L-lysine; Dihydrolipoyl-AMP; 4-Carboxy-1-hydroxybutyryl-ThPP

## Modules complete in this genome
  Glycine cleavage system (M00621)
  Pyruvate oxidation, pyruvate => acetyl-CoA (M00307)

## Related pathways
  Citrate cycle (TCA cycle); Fatty acid biosynthesis; Glycine, serine and threonine metabolism; Valine, leucine and isoleucine degradation; Lysine degradation; Pyruvate metabolism
